Organism: Marchantia polymorpha
Source: MapMan bin assignment (PLAZA 5.0)

Metabolite transporter (13):
Mapoly0022s0101, Mapoly0022s0017, Mapoly0016s0203, Mapoly0072s0081, Mapoly0002s0036, Mapoly0091s0047, Mapoly0033s0021, Mapoly0014s0081, Mapoly0248s0004, Mapoly0003s0243, Mapoly0078s0029, Mapoly0041s0128, Mapoly0041s0125

Metabolite transporter (1):
Mapoly0005s0170

Metal-citrate complex transporter (1):
Mapoly0056s0043

MapMan bin: Solute transport > carrier-mediated transport > MOP superfamily > MATE family
Identifier: 24.2.4.1
Parent bin: Solute transport > carrier-mediated transport > MOP superfamily
Child terms with annotated genes: Solute transport > carrier-mediated transport > MOP superfamily > MATE family > metabolite transporter (DTX) (13); Solute transport > carrier-mediated transport > MOP superfamily > MATE family > metabolite transporter (EDS5) (1); Solute transport > carrier-mediated transport > MOP superfamily > MATE family > metal-citrate complex transporter (FRD) (1)
